Galactose metabolism in Hansschlegelia beijingensis

Class: Carbohydrate metabolism. Proteins placed by automatic annotation (unreviewed entries).

Member: UDP-glucose 4-epimerase (EC 5.1.3.2). Genes: GGR24_001902 (A0A7W6D2Q4), GGR24_000152 (A0A7W6D3J4)
  UDP-alpha-D-glucose = UDP-alpha-D-galactose [RHEA:22168]
